Purine biosynthesis in Methylovorus glucosotrophus SIP3-4

Genome GCF_000023745.1 (Betaproteobacteria); 16 of 20 orthologous groups present.

- PurF, Glutamine phosphoribosylpyrophosphate amidotransferase (COG0034; EC 2.4.2.14): MSIP34_RS07835 (WP_013442382.1, 512 aa)
- PurD, Phosphoribosylamine-glycine ligase (COG0151; EC 6.3.4.13): MSIP34_RS01950 (WP_015829305.1, 422 aa), MSIP34_RS12825 (WP_015831032.1, 436 aa)
- PurT, Formate-dependent phosphoribosylglycinamide formyltransferase (COG0027; EC 2.1.2.-): MSIP34_RS08820 (WP_015830386.1, 399 aa)
- PurU, Formyltetrahydrofolate hydrolase (COG0788; EC 3.5.1.10): MSIP34_RS13050 (WP_041362903.1, 284 aa)
- PurL1, Phosphoribosylformylglycinamidine (FGAM) synthase, synthetase domain (COG0046; EC 6.3.5.3): MSIP34_RS04575 (WP_015829696.1, 1298 aa)
- PurL2, Phosphoribosylformylglycinamidine (FGAM) synthase, glutamine amidotransferase domain (COG0047; EC 6.3.5.3): MSIP34_RS04575 (WP_015829696.1, 1298 aa)
- PurM, Phosphoribosylaminoimidazole (AIR) synthetase (COG0150; EC 6.3.3.1): MSIP34_RS01160 (WP_041369886.1, 339 aa)
- PurK, Phosphoribosylaminoimidazole carboxylase (NCAIR synthetase) (COG0026; EC 6.3.4.18): MSIP34_RS02635 (WP_015829408.1, 385 aa)
- PurE, Phosphoribosylcarboxyaminoimidazole (NCAIR) mutase (COG0041; EC 5.4.99.18): MSIP34_RS02630 (WP_013441345.1, 166 aa)
- PurC, Phosphoribosylaminoimidazole-succinocarboxamide (SAICAR) synthase (COG0152; EC 6.3.2.6): MSIP34_RS02490 (WP_013441316.1, 299 aa)
- PurB, Adenylosuccinate lyase (COG0015; EC 4.3.2.2): MSIP34_RS05050 (WP_015829765.1, 456 aa)
- PurH, Phosphoribosylaminoimidazolecarboxamide formyltransferase (AICAR transformylase) (COG0138; EC 2.1.2.3): MSIP34_RS01955 (WP_015829306.1, 528 aa)
- PurA, Adenylosuccinate synthase (COG0104; EC 6.3.4.4): MSIP34_RS08545 (WP_190274900.1, 438 aa)
- GuaB, IMP dehydrogenase/GMP reductase (COG0516; EC 1.1.1.205): MSIP34_RS06245 (WP_015829966.1, 486 aa)
- GuaA1, GMP synthase, glutamine amidotransferase domain (COG0518; EC 6.3.5.2): MSIP34_RS03005 (WP_015829466.1, 235 aa), MSIP34_RS06240 (WP_041370396.1, 535 aa), MSIP34_RS12155 (WP_015830930.1, 235 aa)
- GuaA2, GMP synthase, PP-ATPase domain/subunit (COG0519; EC 6.3.5.2): MSIP34_RS06240 (WP_041370396.1, 535 aa)
Not found in this genome: PurN (COG0299), PurS (COG1828), PurP (COG1759), PurO (COG3363)
